One subsystem of EMBL GEMs Micromonospora auratinigra DSM 44815, a genome-scale metabolic model of Micromonospora auratinigra DSM 44815: 5 reactions and 5 genes.
The model file names no subsystems; reactions are grouped by the subsystem or pathway that their identifiers have in BiGG, VMH, KEGG or MetaCyc, so a group may be only a fragment of its pathway.

1. 4 Hydroxyphenylpyruvateoxygen oxidoreductase, EC 1.13.11.27
   3-(4-Hydroxyphenyl)pyruvate + O2 -> CO2 + Homogentisate  (cytosol)
   Genes: WP_091660914.1 or WP_091666851.1

2. Homogentisateoxygen 1 2 oxidoreductase  decyclizing, EC 1.13.11.5
   O2 + Homogentisate -> H+ + 4 Maleylacetoacetate  (cytosol)
   Genes: WP_091666875.1

3. Maleylacetoacetate isomerase, EC 5.2.1.2
   4 Maleylacetoacetate -> 4 Fumarylacetoacetate  (cytosol)

4. Fumarylacetoacetase, EC 3.7.1.2
   H2O + 4 Fumarylacetoacetate -> Acetoacetate + Fumarate + H+  (cytosol)
   Genes: WP_091666871.1

5. 2-hydroxyhepta-2,4-diene-1,7-dioate isomerase
   2-Hydroxyhepta-2-4-dienedioate <-> 2-Oxohept-3-ene-1,7-dioate  (cytosol)
   Genes: WP_091671607.1

Subsystem: Tyrosine metabolism